One subsystem of 2758443.3 (emmamglass/ProbioticsAndWomensHealth), a genome-scale metabolic model of Mixta mediterraneensis: 4 reactions and 12 genes.
The model file names no subsystems; reactions are grouped by the subsystem or pathway that their identifiers have in BiGG, VMH, KEGG or MetaCyc, so a group may be only a fragment of its pathway.
The model names genes by KEGG entries, such as pey:EE896_01980. These are probably homologs, not this organism's own genes.

1. 5-phosphoribulose kinase, EC 2.7.1.19
   D-Ribulose5-phosphate + ATP <-> D-Ribulose 1,5-bisphosphate + ADP + H+  (cytosol)
   Genes: pey:EE896_01980

2. Transketolase, Putative, EC 2.2.1.1
   D-fructose-6-phosphate + Glyceraldehyde3-phosphate <-> D-Xylulose5-phosphate + D-Erythrose4-phosphate  (cytosol)
   Genes: pagc:BEE12_14565 or pva:Pvag_2219 or pey:EE896_03765 or pagc:BEE12_14560 or apv:Apar_0129

3. Sedoheptulose 1,7-Bisphosphate D-Glyceraldehyde-3-Phosphate-Lyase, EC 4.1.2.-, 4.1.2.13
   D-Erythrose4-phosphate + Glycerone-phosphate <-> Sedoheptulose 1,7-bisphosphate  (cytosol)
   Genes: plf:PANA5342_0694 or pam:PANA_3203 or pam:PANA_2380 or pao:Pat9b_3373 or pans:FCN45_12675

4. D-fructose-6-phosphate D-erythrose-4-phosphate-lyase (adding phosphate, acetyl-phosphate-forming), EC 4.1.2.22
   6-O-phosphonato-beta-D-fructofuranose + Phosphate -> H2O + Acetylphosphate + D-Erythrose4-phosphate  (cytosol)
   Genes: pagc:BEE12_05945

Subsystem: Carbon fixation in photosynthetic organisms